Organism: Klebsiella aerogenes KCTC 2190. Proteins placed by automatic annotation (unreviewed entries).

Sub-pathway: betaine from betaine aldehyde
Step 1 of 1: betaine-aldehyde dehydrogenase (EC 1.2.1.8); choline dehydrogenase (EC 1.1.99.1). Genes: betA (EAE_13515, A0A0H3FXP7)
  betaine aldehyde + NAD(+) + H2O = glycine betaine + NADH + 2 H(+) [RHEA:15305]
  choline + A = betaine aldehyde + AH2 [RHEA:17433]
Step 1 of 1: betaine-aldehyde dehydrogenase (EC 1.2.1.8). Genes: betB (EAE_13520, A0A0H3FPU4)
  betaine aldehyde + NAD(+) + H2O = glycine betaine + NADH + 2 H(+) [RHEA:15305]
  betaine aldehyde + NADP(+) + H2O = glycine betaine + NADPH + 2 H(+) [RHEA:30067]

Not placed at a step:
Other members. Genes: betI (EAE_13525, A0A0H3FSJ0)

Pathway: betaine biosynthesis via choline pathway (amine and polyamine biosynthesis) in Klebsiella aerogenes KCTC 2190.
